Betaine biosynthesis via choline pathway in Metarhizium guizhouense ARSEF 977

Class: Amine and polyamine biosynthesis. Proteins placed by automatic annotation (unreviewed entries).

Sub-pathway: betaine aldehyde from choline (monooxygenase route)
Step 1 of 1: choline monooxygenase (EC 1.14.15.7). Genes: MGU_09944 (A0A0B4G7U4), MGU_09344 (A0A0B4H0M8), MGU_08272 (A0A0B4HXU3)
  choline + 2 reduced [2Fe-2S]-[ferredoxin] + O2 + 2 H(+) = betaine aldehyde hydrate + 2 oxidized [2Fe-2S]-[ferredoxin] + H2O [RHEA:17769]
